Organism: Ramlibacter tataouinensis TTB310. Proteins placed by automatic annotation (unreviewed entries).

Other members. Genes: mtnN (Rta_02170, F5Y403)

Pathway: L-methionine biosynthesis via salvage pathway (amino-acid biosynthesis) in Ramlibacter tataouinensis TTB310.
